EMBL GEMs Idiomarina piscisalsi 10PY1A: Pyruvate metabolism
Organism: Idiomarina piscisalsi 10PY1A
4 reactions and 5 genes.
The model file names no subsystems; reactions are grouped by the subsystem or pathway that their identifiers have in BiGG, VMH, KEGG or MetaCyc, so a group may be only a fragment of its pathway.

- Acetate + ATP + Coenzyme A -> Acetyl-CoA + AMP + Diphosphate in the cytosol. Acetyl-CoA synthetase (EC 6.2.1.1), encoded by WP_088767614.1 or WP_088768436.1.
- Ethanol + Nicotinamide adenine dinucleotide <-> Acetaldehyde + H+ + Nicotinamide adenine dinucleotide - reduced in the cytosol. Alcohol dehydrogenase (ethanol) (EC 1.1.1.71), encoded by WP_088767795.1.
- L-Lactate <-> D-Lactate in the cytosol. Lactate racemase (EC 5.1.2.1), no gene assigned.
- ATP [cytosol] + H2O [cytosol] + Sodium [cytosol] -> ADP [cytosol] + H+ [cytosol] + Phosphate [cytosol] + Sodium [extracellular space]. Sodium transport out via ABC system (EC 3.6.3.15, 3.6.3.7), encoded by WP_088768851.1 and WP_088768852.1.